Ribosome biogenesis in eukaryotes - Aerosticca soli
KEGG pathway rbd03008
Organism: Aerosticca soli (Prokaryotes > Bacteria > other Gammaproteobacteria > Aerosticca)
The steps and any description are KEGG's general ones. This genome's genes are matched to them by orthology.
Only part of this genome's gene assignments is listed here.
Class: Genetic Information Processing > Translation

[Genes]
  ALSL_1153: ribonuclease III [K03685; EC 3.1.26.3]
  ALSL_1823: oligoribonuclease [K13288; EC 3.1.-.-]
